Cobalamin transport and metabolism - Fluviibacter phosphoraccumulans
KEGG pathway fpho04980
Organism: Fluviibacter phosphoraccumulans (Prokaryotes > Bacteria > Betaproteobacteria > Fluviibacter)
Genes are placed on KEGG's reference pathway by orthology. The organism may not use every step.
Only part of this genome's gene assignments is listed here.
Class: Organismal Systems > Digestive system

Interactions and regulation (reference wiring, genes placed by orthology)
  Key: -> activation, -| inhibition, => induced expression, =| repressed expression, --- binding, -+- dissociation, ..> indirect effect, -/- lost interaction, ... state change.
  SHINM1_016040 [MMAB] -> Cob(II)alamin (binding/association)
  Cobamide coenzyme -> mcmA

Genes
  metH (SHINM1_020010): methionine synthase [K00548; EC 2.1.1.13]
  SHINM1_016040: ATP:cob(I)alamin adenosyltransferase [K00798; EC 2.5.1.17]
  mcmA (SHINM1_019490): methylmalonyl-CoA mutase [K01847; EC 5.4.99.2]
